Fatty acid beta-oxidation in Tamilnaduibacter salinus

Class: Lipid metabolism. Proteins placed by automatic annotation (unreviewed entries).

Member: long-chain-acyl-CoA dehydrogenase (EC 1.3.8.8); medium-chain acyl-CoA dehydrogenase (EC 1.3.8.7). Genes: fadE (CF392_10350, A0A2A2I0L0), CF392_02490 (A0A2A2I7D9)
  a long-chain 2,3-saturated fatty acyl-CoA + oxidized [electron-transfer flavoprotein] + H(+) = a long-chain (2E)-enoyl-CoA + reduced [electron-transfer flavoprotein] [RHEA:17721]
  a medium-chain 2,3-saturated fatty acyl-CoA + oxidized [electron-transfer flavoprotein] + H(+) = a medium-chain (2E)-enoyl-CoA + reduced [electron-transfer flavoprotein] [RHEA:14477]
Member: acetyl-CoA C-acyltransferase (EC 2.3.1.16). Genes: fadA (CF392_06670, A0A2A2I3I6)
  an acyl-CoA + acetyl-CoA = a 3-oxoacyl-CoA + CoA [RHEA:21564]
Member: 3-hydroxyacyl-CoA dehydrogenase (EC 1.1.1.35). Genes: CF392_06665 (A0A2A2I4E7), CF392_06370 (A0A2A2I5M1)
  a (3S)-3-hydroxyacyl-CoA + NAD(+) = a 3-oxoacyl-CoA + NADH + H(+) [RHEA:22432]
Other members. Genes: CF392_09000 (A0A2A2I225)
